# Cellular respiration > oxidative phosphorylation > ATP synthase complex > peripheral MF1 subcomplex

Organism: Digitaria exilis
Source: MapMan bin assignment (PLAZA 5.0)

Cellular respiration > oxidative phosphorylation > ATP synthase complex > peripheral MF1 subcomplex > subunit beta (4):
Dexi3B01G0017460 Dexi3A01G0017000 Dexi5A01G0023710 Dexi5B01G0023920

Cellular respiration > oxidative phosphorylation > ATP synthase complex > peripheral MF1 subcomplex > subunit gamma (2):
Dexi9A01G0043100, Dexi9B01G0042300

Cellular respiration > oxidative phosphorylation > ATP synthase complex > peripheral MF1 subcomplex > subunit delta/OSCP (2):
- Dexi1A01G0024930
- Dexi1B01G0023770

Cellular respiration > oxidative phosphorylation > ATP synthase complex > peripheral MF1 subcomplex > subunit delta_ (2):
Dexi2B01G0026010 Dexi2A01G0027410

Identifier: 2.4.6.2
Parent bin: Cellular respiration > oxidative phosphorylation > ATP synthase complex
Child terms with annotated genes: Cellular respiration > oxidative phosphorylation > ATP synthase complex > peripheral MF1 subcomplex > subunit beta (4); Cellular respiration > oxidative phosphorylation > ATP synthase complex > peripheral MF1 subcomplex > subunit gamma (2); Cellular respiration > oxidative phosphorylation > ATP synthase complex > peripheral MF1 subcomplex > subunit delta/OSCP (2); Cellular respiration > oxidative phosphorylation > ATP synthase complex > peripheral MF1 subcomplex > subunit delta_ (2)
